Novobiocin biosynthesis - Serratia rubidaea
KEGG pathway srz00401
Organism: Serratia rubidaea (Prokaryotes > Bacteria > Enterobacteria > Serratia)
Derived from the reference map by orthology, which does not show that the pathway is active here.
Class: Metabolism > Biosynthesis of other secondary metabolites

[Reactions]
- L-Tyrosine <=> 3-(4-Hydroxyphenyl)pyruvate. L-Tyrosine + 2-Oxoglutarate <=> 3-(4-Hydroxyphenyl)pyruvate + L-Glutamate (R00734, EC 2.6.1.1, 2.6.1.57, 2.6.1.9). Catalysed by aspartate aminotransferase: AXX16_1195; aspartate aminotransferase: AXX16_3462; histidinol-phosphate aminotransferase: AXX16_2951, AXX16_3576; aromatic-amino-acid transaminase: AXX16_0960.
- Prephenate => 3-(4-Hydroxyphenyl)pyruvate. Prephenate + NAD+ <=> 3-(4-Hydroxyphenyl)pyruvate + CO2 + NADH + H+ (R01728, EC 1.3.1.12). Catalysed by chorismate mutase / prephenate dehydrogenase: AXX16_4260.
